One subsystem of Psychrobacter_glaciei_S2_bc02_testmultiplegenomes (TheMEMOLab/SalmonMicrobialGenomeAtlas_SMGA), a genome-scale metabolic model of Psychrobacter glaciei: 20 reactions and 35 genes.

1. alcohol dehydrogenase (ethanol), EC 1.1.1.1, 1.1.1.71
   Ethanol + NAD+ <=> Acetaldehyde + H+ + NADH  (cytosol)
   Genes: Psychrobacter_glaciei_S2_bc02__testmultiplegenomes.RAST.CDS.351 or Psychrobacter_glaciei_S2_bc02__testmultiplegenomes.RAST.CDS.1864 or Psychrobacter_glaciei_S2_bc02__testmultiplegenomes.RAST.CDS.1812 or Psychrobacter_glaciei_S2_bc02__testmultiplegenomes.RAST.CDS.624

2. Aldehyde Dehydrogenase (Acetaldehyde, NAD), EC 1.2.1.3, 1.2.1.5
   Acetaldehyde + H2O + NAD+ => Acetate + 2 H+ + NADH  (cytosol)
   Genes: Psychrobacter_glaciei_S2_bc02__testmultiplegenomes.RAST.CDS.1165 or Psychrobacter_glaciei_S2_bc02__testmultiplegenomes.RAST.CDS.723 or Psychrobacter_glaciei_S2_bc02__testmultiplegenomes.RAST.CDS.39 or Psychrobacter_glaciei_S2_bc02__testmultiplegenomes.RAST.CDS.3166 or Psychrobacter_glaciei_S2_bc02__testmultiplegenomes.RAST.CDS.183 or Psychrobacter_glaciei_S2_bc02__testmultiplegenomes.RAST.CDS.184

3. Acetyl Coenzyme A Synthetase, EC 6.2.1.1
   Acetate + ATP + CoA => Acetyl-CoA + AMP + Diphosphate  (cytosol)
   Genes: (Psychrobacter_glaciei_S2_bc02__testmultiplegenomes.RAST.CDS.854 or Psychrobacter_glaciei_S2_bc02__testmultiplegenomes.RAST.CDS.853) or (Psychrobacter_glaciei_S2_bc02__testmultiplegenomes.RAST.CDS.2290 or Psychrobacter_glaciei_S2_bc02__testmultiplegenomes.RAST.CDS.2289)

4. pyruvate dehydrogenase (dihydrolipoamide) reversible, EC 2.3.1.12, 2.3.1.168
   S-Acetyldihydrolipoamide + CoA <=> Acetyl-CoA + dihydrolipoamide  (cytosol)
   Genes: Psychrobacter_glaciei_S2_bc02__testmultiplegenomes.RAST.CDS.765

5. pyruvate dehydrogenase (dihydrolipoamide dehydrogenase)
   dihydrolipoamide + NAD+ => H+ + lipoamide + NADH  (cytosol)
   Genes: (Psychrobacter_glaciei_S2_bc02__testmultiplegenomes.RAST.CDS.2143 or Psychrobacter_glaciei_S2_bc02__testmultiplegenomes.RAST.CDS.2142) or (Psychrobacter_glaciei_S2_bc02__testmultiplegenomes.RAST.CDS.3100 or Psychrobacter_glaciei_S2_bc02__testmultiplegenomes.RAST.CDS.3099)

6. Aldehyde Dehydrogenase (Acetaldehyde, NADP), EC 1.2.1.-, 1.2.1.4, 1.2.1.5
   Acetaldehyde + H2O + NADP+ => Acetate + 2 H+ + NADPH  (cytosol)
   Genes: Psychrobacter_glaciei_S2_bc02__testmultiplegenomes.RAST.CDS.913 or Psychrobacter_glaciei_S2_bc02__testmultiplegenomes.RAST.CDS.275 or Psychrobacter_glaciei_S2_bc02__testmultiplegenomes.RAST.CDS.274

7. Thiamin diphosphate carboxylase
   Acetaldehyde + Thiamine diphosphate <=> Hydroxy ethyl Thiamin diphosphate  (cytosol)
   Genes: Psychrobacter_glaciei_S2_bc02__testmultiplegenomes.RAST.CDS.3158

8. Enolase, EC 4.2.1.11
   D-Glycerate 2-phosphate <=> H2O + Phosphoenolpyruvate  (cytosol)
   Genes: Psychrobacter_glaciei_S2_bc02__testmultiplegenomes.RAST.CDS.1205

9. Fructose-Bisphosphate Aldolase, EC 4.1.2.13
   D-Fructose 1,6-bisphosphate <=> Dihydroxyacetone phosphate + Glyceraldehyde 3-phosphate  (cytosol)
   Genes: Psychrobacter_glaciei_S2_bc02__testmultiplegenomes.RAST.CDS.2973 or Psychrobacter_glaciei_S2_bc02__testmultiplegenomes.RAST.CDS.2106

10. Triose-Phosphate Isomerase, EC 5.3.1.1
   Dihydroxyacetone phosphate <=> Glyceraldehyde 3-phosphate  (cytosol)
   Genes: Psychrobacter_glaciei_S2_bc02__testmultiplegenomes.RAST.CDS.2068

11. Glyceraldehyde-3-Phosphate Dehydrogenase, EC 1.2.1.12, 1.2.1.59
   Glyceraldehyde 3-phosphate + NAD+ + phosphate <=> 3-Phospho-D-glyceroyl phosphate + H+ + NADH  (cytosol)
   Genes: Psychrobacter_glaciei_S2_bc02__testmultiplegenomes.RAST.CDS.1163

12. D-Glyceraldehyde-3-phosphate:NADP+ oxidoreductase(phosphorylating)
   Glyceraldehyde 3-phosphate + NADP+ + phosphate <=> 3-Phospho-D-glyceroyl phosphate + H+ + NADPH  (cytosol)
   Genes: Psychrobacter_glaciei_S2_bc02__testmultiplegenomes.RAST.CDS.1083

13. Phosphoglycerate Kinase, EC 2.7.2.3
   3-Phospho-D-glycerate + ATP <=> 3-Phospho-D-glyceroyl phosphate + ADP  (cytosol)
   Genes: Psychrobacter_glaciei_S2_bc02__testmultiplegenomes.RAST.CDS.2971

14. Fructose-Bisphosphatase, EC 3.1.3.11
   D-Fructose 1,6-bisphosphate + H2O => D-Fructose 6-phosphate + phosphate  (cytosol)
   Genes: Psychrobacter_glaciei_S2_bc02__testmultiplegenomes.RAST.CDS.2770 or Psychrobacter_glaciei_S2_bc02__testmultiplegenomes.RAST.CDS.2769

15. beta-D-Glucose 6-phosphate ketol-isomerase, EC 5.3.1.9
   beta-D-glucose 6-phosphate <=> D-Fructose 6-phosphate  (cytosol)
   Genes: Psychrobacter_glaciei_S2_bc02__testmultiplegenomes.RAST.CDS.2155

16. Glucose-6-Phosphate Isomerase, EC 5.3.1.9
   D-Glucose 6-phosphate <=> D-Fructose 6-phosphate  (cytosol)
   Genes: Psychrobacter_glaciei_S2_bc02__testmultiplegenomes.RAST.CDS.2155

17. Phosphoglycerate Mutase, EC 5.4.2.1, 5.4.2.11, 5.4.2.12
   D-Glycerate 2-phosphate <=> 3-Phospho-D-glycerate  (cytosol)
   Genes: Psychrobacter_glaciei_S2_bc02__testmultiplegenomes.RAST.CDS.2959

18. Phosphoglucomutase, EC 5.4.2.2, 5.4.2.5, 5.4.2.8
   D-Glucose 1-phosphate <=> D-Glucose 6-phosphate  (cytosol)

19. phosphoenolpyruvate synthase, EC 2.7.9.2
   ATP + H2O + Pyruvate => AMP + 2 H+ + Phosphoenolpyruvate + phosphate  (cytosol)
   Genes: Psychrobacter_glaciei_S2_bc02__testmultiplegenomes.RAST.CDS.834

20. D-Glyceraldehyde:NAD+ Oxidoreductase Ec:1.2.1.3
   D-Glyceraldehyde + H2O + NAD+ <=> D-glycerate + 2 H+ + NADH  (cytosol)
   Genes: Psychrobacter_glaciei_S2_bc02__testmultiplegenomes.RAST.CDS.183 or Psychrobacter_glaciei_S2_bc02__testmultiplegenomes.RAST.CDS.3166 or Psychrobacter_glaciei_S2_bc02__testmultiplegenomes.RAST.CDS.184 or Psychrobacter_glaciei_S2_bc02__testmultiplegenomes.RAST.CDS.723 or Psychrobacter_glaciei_S2_bc02__testmultiplegenomes.RAST.CDS.1165 or Psychrobacter_glaciei_S2_bc02__testmultiplegenomes.RAST.CDS.39

Subsystem: Glycolysis/gluconeogenesis